L-phenylalanine biosynthesis in Kutzneria viridogrisea DSM 43870

Class: Amino-acid biosynthesis. Proteins placed by automatic annotation (unreviewed entries).

Sub-pathway: phenylpyruvate from prephenate
Step 1 of 1: prephenate dehydratase (EC 4.2.1.51). Genes: KALB_133 (W5VYI8)
  prephenate + H(+) = 3-phenylpyruvate + CO2 + H2O [RHEA:21648]
